# Cyanoamino acid metabolism - Hypericibacter adhaerens
KEGG pathway hadh00460
Organism: Hypericibacter adhaerens (Prokaryotes > Bacteria > Alphaproteobacteria > Hypericibacter)
Projected from a reference pathway through KEGG orthologs, so not all of it need apply to this organism.
Class: Metabolism > Metabolism of other amino acids

Reactions:
* 3-Cyano-L-alanine => gamma-Glutamyl-beta-cyanoalanine. 3-Cyano-L-alanine + L-Glutamate <=> gamma-Glutamyl-beta-cyanoalanine + H2O (R03970, EC 2.3.2.2). Catalysed by gamma-glutamyltranspeptidase / glutathione hydrolase: ggt (FRZ61_05270), FRZ61_06950, FRZ61_14380, ggt (FRZ61_27950), ggt (FRZ61_27960), FRZ61_27970, FRZ61_47900.
* 3-Aminopropiononitrile => gamma-Glutamyl-beta-aminopropiononitrile. 3-Aminopropiononitrile + L-Glutamate <=> gamma-Glutamyl-beta-aminopropiononitrile + H2O (R03971, EC 2.3.2.2). Catalysed by gamma-glutamyltranspeptidase / glutathione hydrolase: ggt, FRZ61_06950, FRZ61_14380, FRZ61_27970, FRZ61_47900.
* Glycine <=> L-Serine. 5,10-Methylenetetrahydrofolate + Glycine + H2O <=> Tetrahydrofolate + L-Serine (R00945, EC 2.1.2.1). Catalysed by glycine hydroxymethyltransferase: glyA2 (FRZ61_26530).
